A KEGG organism pathway
Organism: Xanthomonas medicagonis (Prokaryotes > Bacteria > other Gammaproteobacteria > Xanthomonas)
Projected from a reference pathway through KEGG orthologs, so not all of it need apply to this organism.
Only part of this genome's gene assignments is listed here.

## Reactions
- L-Tyrosine <=> 3-(4-Hydroxyphenyl)pyruvate. L-Tyrosine + 2-Oxoglutarate <=> 3-(4-Hydroxyphenyl)pyruvate + L-Glutamate (R00734, EC 2.6.1.57, 2.6.1.9). Catalysed by histidinol-phosphate aminotransferase: AB3X07_05090, AB3X07_09705, hisC (AB3X07_12190); aromatic-amino-acid transaminase: AB3X07_00165.
- Prephenate => 3-(4-Hydroxyphenyl)pyruvate. Prephenate + NAD+ <=> 3-(4-Hydroxyphenyl)pyruvate + CO2 + NADH + H+ (R01728, EC 1.3.1.12). Catalysed by prephenate dehydrogenase: AB3X07_09345.

This pathway is Novobiocin biosynthesis - Xanthomonas medicagonis.
KEGG pathway xmd00401
Class: Metabolism > Biosynthesis of other secondary metabolites
